Alanine and Aspartate Metabolism in Defluviitalea phaphyphila Alg1
Subsystem of EMBL GEMs Defluviitalea phaphyphila Alg1, a genome-scale metabolic model of Defluviitalea phaphyphila Alg1. It holds 5 reactions and 7 genes.
The model file names no subsystems; reactions are grouped by the subsystem or pathway that their identifiers have in BiGG, VMH, KEGG or MetaCyc, so a group may be only a fragment of its pathway.

reaction | equation | compartment | EC | gene rule | PMID
ALAR: Alanine racemase | L-Alanine <-> D-Alanine | cytosol | 5.1.1.1 | WP_058486268.1 | -
ALATA_L: L-alanine transaminase | 2-Oxoglutarate + L-Alanine <-> L-Glutamate + Pyruvate | cytosol | 2.6.1.2 | WP_058486436.1 | -
ASPTA: Aspartate transaminase | 2-Oxoglutarate + L-Aspartate <-> L-Glutamate + Oxaloacetate | cytosol | 2.6.1.1 | WP_058485409.1 or WP_058485605.1 | -
ASNS1: Asparagine synthase (glutamine-hydrolysing) | L-Aspartate + ATP + L-Glutamine + H2O -> AMP + L-Asparagine + L-Glutamate + H+ + Diphosphate | cytosol | 6.3.5.4 | WP_058485604.1 or WP_058485910.1 | -
ASNS2: Asparagine synthetase | L-Aspartate + ATP + Ammonium -> AMP + L-Asparagine + H+ + Diphosphate | cytosol | 6.3.1.1 | WP_058486919.1 | -